# Solute transport > carrier-mediated transport > DMT superfamily > NST-TPT group > nucleotide sugar transporter (ROCK)

Organism: Capsicum annuum
Source: MapMan bin assignment (PLAZA 5.0)

Genes assigned to this bin (1):
- CAN.G151.30

Identifier: 24.2.1.1.9
Parent bin: Solute transport > carrier-mediated transport > DMT superfamily > NST-TPT group
